Galactose metabolism in Deinococcus indicus

Class: Carbohydrate metabolism. Proteins placed by automatic annotation (unreviewed entries).

Member: UDP-glucose--hexose-1-phosphate uridylyltransferase (EC 2.7.7.12). Genes: CBQ26_04995 (A0A246BPM0)
  alpha-D-galactose 1-phosphate + UDP-alpha-D-glucose = alpha-D-glucose 1-phosphate + UDP-alpha-D-galactose [RHEA:13989]
Member: UDP-glucose 4-epimerase (EC 5.1.3.2). Genes: CBQ26_15170 (A0A246BGY9), CBQ26_12765 (A0A246BIY8)
  UDP-alpha-D-glucose = UDP-alpha-D-galactose [RHEA:22168]
